Regulon: FANhyb_rscf00000269.1.g00009.1 targets (part 1 of 7)
Species: Fragaria x ananassa
Database: PlantRegMap
Method: promoter scan with the factor's binding motif, no further support

Genes with the motif in their promoter (6132):
FANhyb_icon00000019_a.1.g00001.1 FANhyb_icon00000035_a.1.g00002.1 FANhyb_icon00000037_a.1.g00001.1 FANhyb_icon00000051_a.1.g00001.1 FANhyb_icon00000053_a.1.g00001.1 FANhyb_icon00000064_a.1.g00001.1 FANhyb_icon00000067_a.1.g00001.1 FANhyb_icon00000069_a.1.g00001.1 FANhyb_icon00000072_a.1.g00001.1 FANhyb_icon00000079_a.1.g00001.1 FANhyb_icon00000091_a.1.g00001.1 FANhyb_icon00000092_a.1.g00001.1 FANhyb_icon00000093_a.1.g00001.1 FANhyb_icon00000103_a.1.g00001.1 FANhyb_icon00000110_a.1.g00001.1 FANhyb_icon00000121_a.1.g00001.1 FANhyb_icon00000125_a.1.g00001.1 FANhyb_icon00000140_a.1.g00001.1 FANhyb_icon00000149_a.1.g00001.1 FANhyb_icon00000151_a.1.g00002.1 FANhyb_icon00000155_a.1.g00001.1 FANhyb_icon00000166_a.1.g00001.1 FANhyb_icon00000183_a.1.g00002.1 FANhyb_icon00000190_a.1.g00001.1 FANhyb_icon00000191_a.1.g00001.1
FANhyb_icon00000192_a.1.g00001.1 FANhyb_icon00000198_a.1.g00001.1 FANhyb_icon00000200_a.1.g00001.1 FANhyb_icon00000207_a.1.g00001.1 FANhyb_icon00000209_a.1.g00001.1 FANhyb_icon00000245_a.1.g00001.1 FANhyb_icon00000254_a.1.g00001.1 FANhyb_icon00000262_a.1.g00001.1 FANhyb_icon00000292_a.1.g00001.1 FANhyb_icon00000300_a.1.g00001.1 FANhyb_icon00000304_a.1.g00001.1 FANhyb_icon00000309_a.1.g00001.1 FANhyb_icon00000310_a.1.g00001.1 FANhyb_icon00000315_a.1.g00001.1 FANhyb_icon00000318_a.1.g00001.1 FANhyb_icon00000324_a.1.g00001.1 FANhyb_icon00000332_a.1.g00001.1 FANhyb_icon00000342_a.1.g00001.1 FANhyb_icon00000350_a.1.g00001.1 FANhyb_icon00000357_a.1.g00001.1 FANhyb_icon00000360_a.1.g00001.1 FANhyb_icon00000362_a.1.g00001.1 FANhyb_icon00000375_a.1.g00001.1 FANhyb_icon00000379_a.1.g00001.1 FANhyb_icon00000397_a.1.g00002.1
FANhyb_icon00000410_a.1.g00001.1 FANhyb_icon00000411_a.1.g00001.1 FANhyb_icon00000420_a.1.g00001.1 FANhyb_icon00000427_a.1.g00001.1 FANhyb_icon00000430_a.1.g00001.1 FANhyb_icon00000431_a.1.g00001.1 FANhyb_icon00000438_a.1.g00001.1 FANhyb_icon00000454_a.1.g00001.1 FANhyb_icon00000456_a.1.g00001.1 FANhyb_icon00000458_a.1.g00002.1 FANhyb_icon00000467_a.1.g00001.1 FANhyb_icon00000478_a.1.g00001.1 FANhyb_icon00000488_a.1.g00001.1 FANhyb_icon00000513_a.1.g00001.1 FANhyb_icon00000519_a.1.g00001.1 FANhyb_icon00000531_a.1.g00001.1 FANhyb_icon00000537_a.1.g00001.1 FANhyb_icon00000543_a.1.g00001.1 FANhyb_icon00000547_a.1.g00001.1 FANhyb_icon00000548_a.1.g00001.1 FANhyb_icon00000561_a.1.g00001.1 FANhyb_icon00000562_a.1.g00001.1 FANhyb_icon00000571_a.1.g00001.1 FANhyb_icon00000596_a.1.g00001.1 FANhyb_icon00000597_a.1.g00001.1
FANhyb_icon00000629_a.1.g00001.1 FANhyb_icon00000633_a.1.g00001.1 FANhyb_icon00000635_a.1.g00001.1 FANhyb_icon00000636_a.1.g00001.1 FANhyb_icon00000647_a.1.g00001.1 FANhyb_icon00000652_a.1.g00001.1 FANhyb_icon00000653_a.1.g00001.1 FANhyb_icon00000654_a.1.g00001.1 FANhyb_icon00000656_a.1.g00001.1 FANhyb_icon00000666_a.1.g00001.1 FANhyb_icon00000677_a.1.g00001.1 FANhyb_icon00000685_a.1.g00001.1 FANhyb_icon00000685_a.1.g00002.1 FANhyb_icon00000687_a.1.g00001.1 FANhyb_icon00000695_a.1.g00001.1 FANhyb_icon00000719_a.1.g00001.1 FANhyb_icon00000749_a.1.g00001.1 FANhyb_icon00000755_a.1.g00001.1 FANhyb_icon00000763_a.1.g00001.1 FANhyb_icon00000764_a.1.g00001.1 FANhyb_icon00000773_a.1.g00001.1 FANhyb_icon00000785_a.1.g00001.1 FANhyb_icon00000805_a.1.g00001.1 FANhyb_icon00000809_a.1.g00001.1 FANhyb_icon00000823_a.1.g00001.1
FANhyb_icon00000835_a.1.g00001.1 FANhyb_icon00000838_a.1.g00001.1 FANhyb_icon00000839_a.1.g00001.1 FANhyb_icon00000843_a.1.g00001.1 FANhyb_icon00000844_a.1.g00002.1 FANhyb_icon00000846_a.1.g00001.1 FANhyb_icon00000852_a.1.g00001.1 FANhyb_icon00000853_a.1.g00001.1 FANhyb_icon00000854_a.1.g00001.1 FANhyb_icon00000861_a.1.g00001.1 FANhyb_icon00000862_a.1.g00001.1 FANhyb_icon00000872_a.1.g00001.1 FANhyb_icon00000874_a.1.g00001.1 FANhyb_icon00000888_a.1.g00001.1 FANhyb_icon00000890_a.1.g00001.1 FANhyb_icon00000904_a.1.g00001.1 FANhyb_icon00000906_a.1.g00001.1 FANhyb_icon00000916_a.1.g00001.1 FANhyb_icon00000917_a.1.g00001.1 FANhyb_icon00000921_a.1.g00001.1 FANhyb_icon00000940_a.1.g00001.1 FANhyb_icon00000950_a.1.g00001.1 FANhyb_icon00000951_a.1.g00001.1 FANhyb_icon00000958_a.1.g00001.1 FANhyb_icon00000965_a.1.g00001.1
FANhyb_icon00000968_a.1.g00001.1 FANhyb_icon00001066_a.1.g00001.1 FANhyb_icon00001070_a.1.g00001.1 FANhyb_icon00001106_a.1.g00001.1 FANhyb_icon00001107_a.1.g00001.1 FANhyb_icon00001111_a.1.g00002.1 FANhyb_icon00001122_a.1.g00001.1 FANhyb_icon00001123_a.1.g00001.1 FANhyb_icon00001125_a.1.g00001.1 FANhyb_icon00001126_a.1.g00001.1 FANhyb_icon00001130_a.1.g00001.1 FANhyb_icon00001137_a.1.g00001.1 FANhyb_icon00001138_a.1.g00001.1 FANhyb_icon00001140_a.1.g00001.1 FANhyb_icon00001162_a.1.g00001.1 FANhyb_icon00001181_a.1.g00001.1 FANhyb_icon00001192_a.1.g00001.1 FANhyb_icon00001193_a.1.g00001.1 FANhyb_icon00001194_a.1.g00001.1 FANhyb_icon00001209_a.1.g00001.1 FANhyb_icon00001224_a.1.g00001.1 FANhyb_icon00001237_a.1.g00001.1 FANhyb_icon00001248_a.1.g00001.1 FANhyb_icon00001250_a.1.g00001.1 FANhyb_icon00001253_a.1.g00001.1
FANhyb_icon00001265_a.1.g00001.1 FANhyb_icon00001284_a.1.g00001.1 FANhyb_icon00001284_a.1.g00002.1 FANhyb_icon00001293_a.1.g00001.1 FANhyb_icon00001294_a.1.g00001.1 FANhyb_icon00001328_a.1.g00001.1 FANhyb_icon00001331_a.1.g00001.1 FANhyb_icon00001335_a.1.g00001.1 FANhyb_icon00001347_a.1.g00001.1 FANhyb_icon00001349_a.1.g00001.1 FANhyb_icon00001351_a.1.g00001.1 FANhyb_icon00001352_a.1.g00001.1 FANhyb_icon00001375_a.1.g00001.1 FANhyb_icon00001384_a.1.g00001.1 FANhyb_icon00001386_a.1.g00001.1 FANhyb_icon00001390_a.1.g00001.1 FANhyb_icon00001437_a.1.g00001.1 FANhyb_icon00001439_a.1.g00001.1 FANhyb_icon00001441_a.1.g00001.1 FANhyb_icon00001455_a.1.g00001.1 FANhyb_icon00001456_a.1.g00001.1 FANhyb_icon00001466_a.1.g00001.1 FANhyb_icon00001467_a.1.g00001.1 FANhyb_icon00001469_a.1.g00001.1 FANhyb_icon00001486_a.1.g00001.1
FANhyb_icon00001505_a.1.g00001.1 FANhyb_icon00001508_a.1.g00001.1 FANhyb_icon00001532_a.1.g00001.1 FANhyb_icon00001547_a.1.g00001.1 FANhyb_icon00001550_a.1.g00001.1 FANhyb_icon00001574_a.1.g00001.1 FANhyb_icon00001576_a.1.g00001.1 FANhyb_icon00001583_a.1.g00001.1 FANhyb_icon00001590_a.1.g00001.1 FANhyb_icon00001646_a.1.g00001.1 FANhyb_icon00001648_a.1.g00001.1 FANhyb_icon00001650_a.1.g00001.1 FANhyb_icon00001656_a.1.g00001.1 FANhyb_icon00001660_a.1.g00001.1 FANhyb_icon00001661_a.1.g00001.1 FANhyb_icon00001672_a.1.g00001.1 FANhyb_icon00001673_a.1.g00001.1 FANhyb_icon00001676_a.1.g00001.1 FANhyb_icon00001686_a.1.g00001.1 FANhyb_icon00001688_a.1.g00001.1 FANhyb_icon00001730_a.1.g00001.1 FANhyb_icon00001759_a.1.g00001.1 FANhyb_icon00001779_a.1.g00001.1 FANhyb_icon00001785_a.1.g00001.1 FANhyb_icon00001790_a.1.g00001.1
FANhyb_icon00001827_a.1.g00001.1 FANhyb_icon00001839_a.1.g00001.1 FANhyb_icon00001842_a.1.g00001.1 FANhyb_icon00001856_a.1.g00001.1 FANhyb_icon00001870_a.1.g00001.1 FANhyb_icon00001887_a.1.g00001.1 FANhyb_icon00001896_a.1.g00001.1 FANhyb_icon00001930_a.1.g00001.1 FANhyb_icon00001936_a.1.g00002.1 FANhyb_icon00001941_a.1.g00001.1 FANhyb_icon00001984_a.1.g00001.1 FANhyb_icon00001990_a.1.g00001.1 FANhyb_icon00002016_a.1.g00001.1 FANhyb_icon00002021_a.1.g00001.1 FANhyb_icon00002028_a.1.g00001.1 FANhyb_icon00002030_a.1.g00001.1 FANhyb_icon00002076_a.1.g00001.1 FANhyb_icon00002079_a.1.g00001.1 FANhyb_icon00002083_a.1.g00001.1 FANhyb_icon00002108_a.1.g00001.1 FANhyb_icon00002118_a.1.g00001.1 FANhyb_icon00002152_a.1.g00001.1 FANhyb_icon00002155_a.1.g00001.1 FANhyb_icon00002159_a.1.g00001.1 FANhyb_icon00002162_a.1.g00001.1
FANhyb_icon00002174_a.1.g00001.1 FANhyb_icon00002182_a.1.g00001.1 FANhyb_icon00002193_a.1.g00001.1 FANhyb_icon00002206_a.1.g00001.1 FANhyb_icon00002212_a.1.g00001.1 FANhyb_icon00002216_a.1.g00001.1 FANhyb_icon00002236_a.1.g00001.1 FANhyb_icon00002242_a.1.g00001.1 FANhyb_icon00002255_a.1.g00001.1 FANhyb_icon00002275_a.1.g00001.1 FANhyb_icon00002276_a.1.g00001.1 FANhyb_icon00002286_a.1.g00001.1 FANhyb_icon00002304_a.1.g00001.1 FANhyb_icon00002325_a.1.g00001.1 FANhyb_icon00002328_a.1.g00001.1 FANhyb_icon00002330_a.1.g00001.1 FANhyb_icon00002331_a.1.g00001.1 FANhyb_icon00002338_a.1.g00001.1 FANhyb_icon00002339_a.1.g00001.1 FANhyb_icon00002351_a.1.g00001.1 FANhyb_icon00002367_a.1.g00001.1 FANhyb_icon00002372_a.1.g00001.1 FANhyb_icon00002388_a.1.g00001.1 FANhyb_icon00002397_a.1.g00001.1 FANhyb_icon00002426_a.1.g00001.1
FANhyb_icon00002428_a.1.g00001.1 FANhyb_icon00002437_a.1.g00002.1 FANhyb_icon00002463_a.1.g00001.1 FANhyb_icon00002472_a.1.g00001.1 FANhyb_icon00002485_a.1.g00001.1 FANhyb_icon00002491_a.1.g00001.1 FANhyb_icon00002493_a.1.g00001.1 FANhyb_icon00002494_a.1.g00002.1 FANhyb_icon00002523_a.1.g00001.1 FANhyb_icon00002540_a.1.g00001.1 FANhyb_icon00002567_a.1.g00001.1 FANhyb_icon00002572_a.1.g00001.1 FANhyb_icon00002594_a.1.g00001.1 FANhyb_icon00002609_a.1.g00001.1 FANhyb_icon00002629_a.1.g00001.1 FANhyb_icon00002640_a.1.g00001.1 FANhyb_icon00002645_a.1.g00001.1 FANhyb_icon00002647_a.1.g00001.1 FANhyb_icon00002658_a.1.g00001.1 FANhyb_icon00002662_a.1.g00001.1 FANhyb_icon00002665_a.1.g00001.1 FANhyb_icon00002687_a.1.g00001.1 FANhyb_icon00002716_a.1.g00001.1 FANhyb_icon00002718_a.1.g00001.1 FANhyb_icon00002720_a.1.g00001.1
FANhyb_icon00002721_a.1.g00001.1 FANhyb_icon00002721_a.1.g00002.1 FANhyb_icon00002748_a.1.g00001.1 FANhyb_icon00002780_a.1.g00001.1 FANhyb_icon00002797_a.1.g00001.1 FANhyb_icon00002804_a.1.g00001.1 FANhyb_icon00002862_a.1.g00001.1 FANhyb_icon00002868_a.1.g00001.1 FANhyb_icon00002869_a.1.g00001.1 FANhyb_icon00002877_a.1.g00001.1 FANhyb_icon00002883_a.1.g00001.1 FANhyb_icon00002889_a.1.g00001.1 FANhyb_icon00002913_a.1.g00001.1 FANhyb_icon00002930_a.1.g00001.1 FANhyb_icon00002931_a.1.g00001.1 FANhyb_icon00002938_a.1.g00001.1 FANhyb_icon00002968_a.1.g00001.1 FANhyb_icon00002996_a.1.g00001.1 FANhyb_icon00003010_a.1.g00001.1 FANhyb_icon00003047_a.1.g00001.1 FANhyb_icon00003048_a.1.g00001.1 FANhyb_icon00003062_a.1.g00001.1 FANhyb_icon00003089_a.1.g00001.1 FANhyb_icon00003099_a.1.g00001.1 FANhyb_icon00003116_a.1.g00001.1
FANhyb_icon00003144_a.1.g00001.1 FANhyb_icon00003150_a.1.g00001.1 FANhyb_icon00003161_a.1.g00001.1 FANhyb_icon00003178_a.1.g00001.1 FANhyb_icon00003189_a.1.g00001.1 FANhyb_icon00003189_a.1.g00002.1 FANhyb_icon00003196_a.1.g00001.1 FANhyb_icon00003201_a.1.g00001.1 FANhyb_icon00003213_a.1.g00001.1 FANhyb_icon00003216_a.1.g00001.1 FANhyb_icon00003235_a.1.g00001.1 FANhyb_icon00003240_a.1.g00001.1 FANhyb_icon00003253_a.1.g00001.1 FANhyb_icon00003269_a.1.g00001.1 FANhyb_icon00003275_a.1.g00001.1 FANhyb_icon00003280_a.1.g00001.1 FANhyb_icon00003282_a.1.g00001.1 FANhyb_icon00003289_a.1.g00001.1 FANhyb_icon00003329_a.1.g00001.1 FANhyb_icon00003330_a.1.g00001.1 FANhyb_icon00003338_a.1.g00001.1 FANhyb_icon00003341_a.1.g00001.1 FANhyb_icon00003345_a.1.g00001.1 FANhyb_icon00003347_a.1.g00001.1 FANhyb_icon00003353_a.1.g00001.1
FANhyb_icon00003357_a.1.g00001.1 FANhyb_icon00003361_a.1.g00001.1 FANhyb_icon00003406_a.1.g00001.1 FANhyb_icon00003417_a.1.g00001.1 FANhyb_icon00003420_a.1.g00001.1 FANhyb_icon00003421_a.1.g00001.1 FANhyb_icon00003428_a.1.g00001.1 FANhyb_icon00003430_a.1.g00001.1 FANhyb_icon00003433_a.1.g00001.1 FANhyb_icon00003461_a.1.g00001.1 FANhyb_icon00003465_a.1.g00001.1 FANhyb_icon00003467_a.1.g00001.1 FANhyb_icon00003475_a.1.g00001.1 FANhyb_icon00003523_a.1.g00001.1 FANhyb_icon00003536_a.1.g00001.1 FANhyb_icon00003563_a.1.g00001.1 FANhyb_icon00003566_a.1.g00001.1 FANhyb_icon00003585_a.1.g00001.1 FANhyb_icon00003613_a.1.g00001.1 FANhyb_icon00003614_a.1.g00001.1 FANhyb_icon00003649_a.1.g00001.1 FANhyb_icon00003656_a.1.g00001.1 FANhyb_icon00003658_a.1.g00001.1 FANhyb_icon00003673_a.1.g00001.1 FANhyb_icon00003675_a.1.g00001.1
FANhyb_icon00003680_a.1.g00001.1 FANhyb_icon00003681_a.1.g00001.1 FANhyb_icon00003688_a.1.g00001.1 FANhyb_icon00003723_a.1.g00001.1 FANhyb_icon00003747_a.1.g00001.1 FANhyb_icon00003751_a.1.g00001.1 FANhyb_icon00003779_a.1.g00001.1 FANhyb_icon00003785_a.1.g00001.1 FANhyb_icon00003795_a.1.g00001.1 FANhyb_icon00003847_a.1.g00001.1 FANhyb_icon00003861_a.1.g00001.1 FANhyb_icon00003912_a.1.g00001.1 FANhyb_icon00003944_a.1.g00001.1 FANhyb_icon00003954_a.1.g00001.1 FANhyb_icon00003956_a.1.g00001.1 FANhyb_icon00004004_a.1.g00001.1 FANhyb_icon00004041_a.1.g00001.1 FANhyb_icon00004043_a.1.g00001.1 FANhyb_icon00004049_a.1.g00001.1 FANhyb_icon00004064_a.1.g00001.1 FANhyb_icon00004079_a.1.g00001.1 FANhyb_icon00004085_a.1.g00001.1 FANhyb_icon00004089_a.1.g00001.1 FANhyb_icon00004094_a.1.g00001.1 FANhyb_icon00004127_a.1.g00001.1
FANhyb_icon00004134_a.1.g00001.1 FANhyb_icon00004141_a.1.g00001.1 FANhyb_icon00004148_a.1.g00001.1 FANhyb_icon00004164_a.1.g00001.1 FANhyb_icon00004171_a.1.g00001.1 FANhyb_icon00004192_a.1.g00001.1 FANhyb_icon00004198_a.1.g00001.1 FANhyb_icon00004220_a.1.g00001.1 FANhyb_icon00004223_a.1.g00001.1 FANhyb_icon00004231_a.1.g00001.1 FANhyb_icon00004258_a.1.g00001.1 FANhyb_icon00004261_a.1.g00001.1 FANhyb_icon00004281_a.1.g00001.1 FANhyb_icon00004312_a.1.g00001.1 FANhyb_icon00004328_a.1.g00001.1 FANhyb_icon00004348_a.1.g00001.1 FANhyb_icon00004357_a.1.g00001.1 FANhyb_icon00004458_a.1.g00001.1 FANhyb_icon00004481_a.1.g00001.1 FANhyb_icon00004482_a.1.g00001.1 FANhyb_icon00004487_a.1.g00001.1 FANhyb_icon00004520_a.1.g00001.1 FANhyb_icon00004527_a.1.g00001.1 FANhyb_icon00004535_a.1.g00001.1 FANhyb_icon00004554_a.1.g00001.1
FANhyb_icon00004554_a.1.g00002.1 FANhyb_icon00004562_a.1.g00001.1 FANhyb_icon00004570_a.1.g00001.1 FANhyb_icon00004577_a.1.g00001.1 FANhyb_icon00004613_a.1.g00001.1 FANhyb_icon00004628_a.1.g00001.1 FANhyb_icon00004640_a.1.g00001.1 FANhyb_icon00004649_a.1.g00001.1 FANhyb_icon00004666_a.1.g00001.1 FANhyb_icon00004679_a.1.g00001.1 FANhyb_icon00004693_a.1.g00001.1 FANhyb_icon00004723_a.1.g00001.1 FANhyb_icon00004730_a.1.g00001.1 FANhyb_icon00004756_a.1.g00001.1 FANhyb_icon00004775_a.1.g00001.1 FANhyb_icon00004777_a.1.g00001.1 FANhyb_icon00004781_a.1.g00001.1 FANhyb_icon00004784_a.1.g00001.1 FANhyb_icon00004787_a.1.g00001.1 FANhyb_icon00004833_a.1.g00001.1 FANhyb_icon00004838_a.1.g00001.1 FANhyb_icon00004877_a.1.g00001.1 FANhyb_icon00004890_a.1.g00001.1 FANhyb_icon00004954_a.1.g00001.1 FANhyb_icon00004978_a.1.g00001.1
FANhyb_icon00005011_a.1.g00001.1 FANhyb_icon00005017_a.1.g00001.1 FANhyb_icon00005019_a.1.g00001.1 FANhyb_icon00005025_a.1.g00001.1 FANhyb_icon00005044_a.1.g00001.1 FANhyb_icon00005052_a.1.g00001.1 FANhyb_icon00005053_a.1.g00001.1 FANhyb_icon00005083_a.1.g00001.1 FANhyb_icon00005101_a.1.g00002.1 FANhyb_icon00005132_a.1.g00001.1 FANhyb_icon00005172_a.1.g00001.1 FANhyb_icon00005178_a.1.g00001.1 FANhyb_icon00005221_a.1.g00001.1 FANhyb_icon00005232_a.1.g00001.1 FANhyb_icon00005237_a.1.g00001.1 FANhyb_icon00005241_a.1.g00001.1 FANhyb_icon00005270_a.1.g00001.1 FANhyb_icon00005291_a.1.g00001.1 FANhyb_icon00005307_a.1.g00001.1 FANhyb_icon00005335_a.1.g00001.1 FANhyb_icon00005376_a.1.g00001.1 FANhyb_icon00005394_a.1.g00001.1 FANhyb_icon00005413_a.1.g00001.1 FANhyb_icon00005437_a.1.g00001.1 FANhyb_icon00005439_a.1.g00001.1
FANhyb_icon00005561_a.1.g00001.1 FANhyb_icon00005561_a.1.g00002.1 FANhyb_icon00005572_a.1.g00001.1 FANhyb_icon00005576_a.1.g00001.1 FANhyb_icon00005591_a.1.g00001.1 FANhyb_icon00005636_a.1.g00001.1 FANhyb_icon00005674_a.1.g00001.1 FANhyb_icon00005737_a.1.g00001.1 FANhyb_icon00005761_a.1.g00001.1 FANhyb_icon00005762_a.1.g00001.1 FANhyb_icon00005787_a.1.g00001.1 FANhyb_icon00005801_a.1.g00001.1 FANhyb_icon00005830_a.1.g00001.1 FANhyb_icon00005842_a.1.g00001.1 FANhyb_icon00005851_a.1.g00001.1 FANhyb_icon00005852_a.1.g00001.1 FANhyb_icon00005886_a.1.g00001.1 FANhyb_icon00005887_a.1.g00001.1 FANhyb_icon00005891_a.1.g00001.1 FANhyb_icon00005915_a.1.g00001.1 FANhyb_icon00005976_a.1.g00001.1 FANhyb_icon00005983_a.1.g00001.1 FANhyb_icon00005985_a.1.g00001.1 FANhyb_icon00005994_a.1.g00001.1 FANhyb_icon00006011_a.1.g00001.1
FANhyb_icon00006024_a.1.g00001.1 FANhyb_icon00006059_a.1.g00001.1 FANhyb_icon00006066_a.1.g00001.1 FANhyb_icon00006088_a.1.g00001.1 FANhyb_icon00006093_a.1.g00001.1 FANhyb_icon00006129_a.1.g00001.1 FANhyb_icon00006133_a.1.g00001.1 FANhyb_icon00006146_a.1.g00001.1 FANhyb_icon00006147_a.1.g00001.1 FANhyb_icon00006165_a.1.g00001.1 FANhyb_icon00006171_a.1.g00001.1 FANhyb_icon00006184_a.1.g00001.1 FANhyb_icon00006197_a.1.g00001.1 FANhyb_icon00006225_a.1.g00001.1 FANhyb_icon00006230_a.1.g00001.1 FANhyb_icon00006252_a.1.g00001.1 FANhyb_icon00006266_a.1.g00001.1 FANhyb_icon00006307_a.1.g00001.1 FANhyb_icon00006326_a.1.g00001.1 FANhyb_icon00006335_a.1.g00001.1 FANhyb_icon00006341_a.1.g00001.1 FANhyb_icon00006354_a.1.g00001.1 FANhyb_icon00006354_a.1.g00002.1 FANhyb_icon00006357_a.1.g00001.1 FANhyb_icon00006393_a.1.g00001.1
FANhyb_icon00006405_a.1.g00001.1 FANhyb_icon00006420_a.1.g00001.1 FANhyb_icon00006450_a.1.g00001.1 FANhyb_icon00006452_a.1.g00001.1 FANhyb_icon00006466_a.1.g00001.1 FANhyb_icon00006475_a.1.g00001.1 FANhyb_icon00006493_a.1.g00001.1 FANhyb_icon00006532_a.1.g00001.1 FANhyb_icon00006543_a.1.g00001.1 FANhyb_icon00006581_a.1.g00001.1 FANhyb_icon00006583_a.1.g00001.1 FANhyb_icon00006636_a.1.g00001.1 FANhyb_icon00006641_a.1.g00001.1 FANhyb_icon00006645_a.1.g00001.1 FANhyb_icon00006646_a.1.g00001.1 FANhyb_icon00006652_a.1.g00001.1 FANhyb_icon00006658_a.1.g00001.1 FANhyb_icon00006669_a.1.g00001.1 FANhyb_icon00006678_a.1.g00001.1 FANhyb_icon00006682_a.1.g00001.1 FANhyb_icon00006712_a.1.g00001.1 FANhyb_icon00006749_a.1.g00001.1 FANhyb_icon00006763_a.1.g00001.1 FANhyb_icon00006766_a.1.g00001.1 FANhyb_icon00006770_a.1.g00001.1
FANhyb_icon00006775_a.1.g00001.1 FANhyb_icon00006791_a.1.g00001.1 FANhyb_icon00006799_a.1.g00001.1 FANhyb_icon00006806_a.1.g00001.1 FANhyb_icon00006821_a.1.g00001.1 FANhyb_icon00006874_a.1.g00001.1 FANhyb_icon00006878_a.1.g00001.1 FANhyb_icon00006879_a.1.g00001.1 FANhyb_icon00006880_a.1.g00001.1 FANhyb_icon00006886_a.1.g00001.1 FANhyb_icon00006895_a.1.g00001.1 FANhyb_icon00006897_a.1.g00001.1 FANhyb_icon00006902_a.1.g00001.1 FANhyb_icon00006910_a.1.g00001.1 FANhyb_icon00006925_a.1.g00001.1 FANhyb_icon00006945_a.1.g00001.1 FANhyb_icon00006950_a.1.g00001.1 FANhyb_icon00006962_a.1.g00001.1 FANhyb_icon00006996_a.1.g00001.1 FANhyb_icon00007003_a.1.g00001.1 FANhyb_icon00007040_a.1.g00001.1 FANhyb_icon00007116_a.1.g00001.1 FANhyb_icon00007122_a.1.g00001.1 FANhyb_icon00007150_a.1.g00001.1 FANhyb_icon00007166_a.1.g00001.1
FANhyb_icon00007199_a.1.g00001.1 FANhyb_icon00007204_a.1.g00001.1 FANhyb_icon00007204_a.1.g00002.1 FANhyb_icon00007275_a.1.g00001.1 FANhyb_icon00007282_a.1.g00001.1 FANhyb_icon00007313_a.1.g00001.1 FANhyb_icon00007320_a.1.g00001.1 FANhyb_icon00007341_a.1.g00001.1 FANhyb_icon00007342_a.1.g00001.1 FANhyb_icon00007367_a.1.g00001.1 FANhyb_icon00007416_a.1.g00001.1 FANhyb_icon00007442_a.1.g00001.1 FANhyb_icon00007456_a.1.g00001.1 FANhyb_icon00007516_a.1.g00001.1 FANhyb_icon00007534_a.1.g00001.1 FANhyb_icon00007537_a.1.g00001.1 FANhyb_icon00007545_a.1.g00001.1 FANhyb_icon00007564_a.1.g00001.1 FANhyb_icon00007601_a.1.g00001.1 FANhyb_icon00007606_a.1.g00001.1 FANhyb_icon00007607_a.1.g00001.1 FANhyb_icon00007612_a.1.g00001.1 FANhyb_icon00007625_a.1.g00001.1 FANhyb_icon00007645_a.1.g00001.1 FANhyb_icon00007660_a.1.g00001.1
FANhyb_icon00007679_a.1.g00001.1 FANhyb_icon00007689_a.1.g00001.1 FANhyb_icon00007701_a.1.g00001.1 FANhyb_icon00007718_a.1.g00001.1 FANhyb_icon00007724_a.1.g00001.1 FANhyb_icon00007726_a.1.g00001.1 FANhyb_icon00007735_a.1.g00001.1 FANhyb_icon00007752_a.1.g00001.1 FANhyb_icon00007756_a.1.g00001.1 FANhyb_icon00007795_a.1.g00001.1 FANhyb_icon00007826_a.1.g00001.1 FANhyb_icon00007855_a.1.g00001.1 FANhyb_icon00007897_a.1.g00001.1 FANhyb_icon00007906_a.1.g00001.1 FANhyb_icon00007925_a.1.g00001.1 FANhyb_icon00007945_a.1.g00001.1 FANhyb_icon00007982_a.1.g00001.1 FANhyb_icon00007983_a.1.g00001.1 FANhyb_icon00007986_a.1.g00001.1 FANhyb_icon00008030_a.1.g00001.1 FANhyb_icon00008093_a.1.g00001.1 FANhyb_icon00008099_a.1.g00001.1 FANhyb_icon00008122_a.1.g00001.1 FANhyb_icon00008136_a.1.g00001.1 FANhyb_icon00008180_a.1.g00001.1
FANhyb_icon00008187_a.1.g00001.1 FANhyb_icon00008194_a.1.g00001.1 FANhyb_icon00008208_a.1.g00001.1 FANhyb_icon00008268_a.1.g00001.1 FANhyb_icon00008271_a.1.g00001.1 FANhyb_icon00008273_a.1.g00001.1 FANhyb_icon00008307_a.1.g00001.1 FANhyb_icon00008308_a.1.g00001.1 FANhyb_icon00008321_a.1.g00001.1 FANhyb_icon00008353_a.1.g00001.1 FANhyb_icon00008401_a.1.g00001.1 FANhyb_icon00008405_a.1.g00001.1 FANhyb_icon00008411_a.1.g00001.1 FANhyb_icon00008422_a.1.g00001.1 FANhyb_icon00008464_a.1.g00001.1 FANhyb_icon00008465_a.1.g00001.1 FANhyb_icon00008483_a.1.g00001.1 FANhyb_icon00008503_a.1.g00001.1 FANhyb_icon00008589_a.1.g00001.1 FANhyb_icon00008590_a.1.g00001.1 FANhyb_icon00008637_a.1.g00001.1 FANhyb_icon00008670_a.1.g00001.1 FANhyb_icon00008721_a.1.g00001.1 FANhyb_icon00008725_a.1.g00001.1 FANhyb_icon00008762_a.1.g00001.1
FANhyb_icon00008797_a.1.g00001.1 FANhyb_icon00008799_a.1.g00001.1 FANhyb_icon00008805_a.1.g00001.1 FANhyb_icon00008812_a.1.g00001.1 FANhyb_icon00008820_a.1.g00001.1 FANhyb_icon00008833_a.1.g00001.1 FANhyb_icon00008858_a.1.g00001.1 FANhyb_icon00008866_a.1.g00001.1 FANhyb_icon00008894_a.1.g00001.1 FANhyb_icon00008976_a.1.g00001.1 FANhyb_icon00008999_a.1.g00001.1 FANhyb_icon00009036_a.1.g00001.1 FANhyb_icon00009047_a.1.g00001.1 FANhyb_icon00009049_a.1.g00001.1 FANhyb_icon00009069_a.1.g00001.1 FANhyb_icon00009116_a.1.g00001.1 FANhyb_icon00009219_a.1.g00001.1 FANhyb_icon00009241_a.1.g00001.1 FANhyb_icon00009260_a.1.g00001.1 FANhyb_icon00009319_a.1.g00001.1 FANhyb_icon00009343_a.1.g00001.1 FANhyb_icon00009349_a.1.g00001.1 FANhyb_icon00009375_a.1.g00001.1 FANhyb_icon00009411_a.1.g00001.1 FANhyb_icon00009443_a.1.g00001.1
FANhyb_icon00009446_a.1.g00001.1 FANhyb_icon00009459_a.1.g00001.1 FANhyb_icon00009472_a.1.g00001.1 FANhyb_icon00009508_a.1.g00001.1 FANhyb_icon00009509_a.1.g00002.1 FANhyb_icon00009534_a.1.g00001.1 FANhyb_icon00009551_a.1.g00001.1 FANhyb_icon00009557_a.1.g00001.1 FANhyb_icon00009599_a.1.g00001.1 FANhyb_icon00009610_a.1.g00001.1 FANhyb_icon00009622_a.1.g00001.1 FANhyb_icon00009704_a.1.g00001.1 FANhyb_icon00009715_a.1.g00001.1 FANhyb_icon00009733_a.1.g00001.1 FANhyb_icon00009736_a.1.g00001.1 FANhyb_icon00009762_a.1.g00001.1 FANhyb_icon00009769_a.1.g00001.1 FANhyb_icon00009792_a.1.g00001.1 FANhyb_icon00009796_a.1.g00001.1 FANhyb_icon00009800_a.1.g00001.1 FANhyb_icon00009806_a.1.g00001.1 FANhyb_icon00009831_a.1.g00001.1 FANhyb_icon00009886_a.1.g00001.1 FANhyb_icon00009896_a.1.g00001.1 FANhyb_icon00009929_a.1.g00001.1
FANhyb_icon00009936_a.1.g00001.1 FANhyb_icon00009937_a.1.g00001.1 FANhyb_icon00009947_a.1.g00001.1 FANhyb_icon00009991_a.1.g00001.1 FANhyb_icon00010022_a.1.g00001.1 FANhyb_icon00010059_a.1.g00001.1 FANhyb_icon00010077_a.1.g00001.1 FANhyb_icon00010115_a.1.g00001.1 FANhyb_icon00010120_a.1.g00001.1 FANhyb_icon00010154_a.1.g00001.1 FANhyb_icon00010218_a.1.g00001.1 FANhyb_icon00010239_a.1.g00001.1 FANhyb_icon00010244_a.1.g00001.1 FANhyb_icon00010252_a.1.g00001.1 FANhyb_icon00010312_a.1.g00001.1 FANhyb_icon00010315_a.1.g00001.1 FANhyb_icon00010319_a.1.g00001.1 FANhyb_icon00010336_a.1.g00001.1 FANhyb_icon00010343_a.1.g00001.1 FANhyb_icon00010389_a.1.g00001.1 FANhyb_icon00010413_a.1.g00001.1 FANhyb_icon00010435_a.1.g00001.1 FANhyb_icon00010481_a.1.g00001.1 FANhyb_icon00010517_a.1.g00001.1 FANhyb_icon00010522_a.1.g00001.1
FANhyb_icon00010544_a.1.g00001.1 FANhyb_icon00010557_a.1.g00001.1 FANhyb_icon00010574_a.1.g00001.1 FANhyb_icon00010631_a.1.g00001.1 FANhyb_icon00010646_a.1.g00001.1 FANhyb_icon00010695_a.1.g00001.1 FANhyb_icon00010699_a.1.g00001.1 FANhyb_icon00010705_a.1.g00001.1 FANhyb_icon00010715_a.1.g00001.1 FANhyb_icon00010765_a.1.g00001.1 FANhyb_icon00010766_a.1.g00001.1 FANhyb_icon00010830_a.1.g00001.1 FANhyb_icon00010852_a.1.g00001.1 FANhyb_icon00010856_a.1.g00001.1 FANhyb_icon00010869_a.1.g00001.1 FANhyb_icon00010874_a.1.g00001.1 FANhyb_icon00010876_a.1.g00001.1 FANhyb_icon00010922_a.1.g00001.1 FANhyb_icon00010927_a.1.g00001.1 FANhyb_icon00011001_a.1.g00001.1 FANhyb_icon00011020_a.1.g00001.1 FANhyb_icon00011021_a.1.g00001.1 FANhyb_icon00011053_a.1.g00001.1 FANhyb_icon00011056_a.1.g00001.1 FANhyb_icon00011085_a.1.g00001.1
FANhyb_icon00011097_a.1.g00001.1 FANhyb_icon00011109_a.1.g00001.1 FANhyb_icon00011165_a.1.g00001.1 FANhyb_icon00011179_a.1.g00001.1 FANhyb_icon00011244_a.1.g00001.1 FANhyb_icon00011257_a.1.g00001.1 FANhyb_icon00011298_a.1.g00001.1 FANhyb_icon00011313_a.1.g00001.1 FANhyb_icon00011339_a.1.g00001.1 FANhyb_icon00011347_a.1.g00001.1 FANhyb_icon00011376_a.1.g00001.1 FANhyb_icon00011436_a.1.g00001.1 FANhyb_icon00011458_a.1.g00001.1 FANhyb_icon00011495_a.1.g00001.1 FANhyb_icon00011557_a.1.g00001.1 FANhyb_icon00011558_a.1.g00001.1 FANhyb_icon00011561_a.1.g00001.1 FANhyb_icon00011621_a.1.g00001.1 FANhyb_icon00011653_a.1.g00001.1 FANhyb_icon00011673_a.1.g00001.1 FANhyb_icon00011703_a.1.g00001.1 FANhyb_icon00011739_a.1.g00001.1 FANhyb_icon00011764_a.1.g00001.1 FANhyb_icon00011768_a.1.g00001.1 FANhyb_icon00011775_a.1.g00001.1
FANhyb_icon00011803_a.1.g00001.1 FANhyb_icon00011832_a.1.g00001.1 FANhyb_icon00011844_a.1.g00001.1 FANhyb_icon00011864_a.1.g00001.1 FANhyb_icon00011865_a.1.g00001.1 FANhyb_icon00011874_a.1.g00001.1 FANhyb_icon00011879_a.1.g00001.1 FANhyb_icon00011903_a.1.g00001.1 FANhyb_icon00011922_a.1.g00001.1 FANhyb_icon00011923_a.1.g00001.1 FANhyb_icon00011926_a.1.g00001.1 FANhyb_icon00011945_a.1.g00001.1 FANhyb_icon00011952_a.1.g00001.1 FANhyb_icon00011967_a.1.g00001.1 FANhyb_icon00011977_a.1.g00001.1 FANhyb_icon00012002_a.1.g00001.1 FANhyb_icon00012015_a.1.g00001.1 FANhyb_icon00012021_a.1.g00001.1 FANhyb_icon00012026_a.1.g00001.1 FANhyb_icon00012079_a.1.g00001.1 FANhyb_icon00012082_a.1.g00001.1 FANhyb_icon00012091_a.1.g00001.1 FANhyb_icon00012100_a.1.g00001.1 FANhyb_icon00012132_a.1.g00001.1 FANhyb_icon00012135_a.1.g00001.1
FANhyb_icon00012143_a.1.g00001.1 FANhyb_icon00012182_a.1.g00001.1 FANhyb_icon00012183_a.1.g00001.1 FANhyb_icon00012219_a.1.g00001.1 FANhyb_icon00012295_a.1.g00001.1 FANhyb_icon00012304_a.1.g00001.1 FANhyb_icon00012342_a.1.g00001.1 FANhyb_icon00012356_a.1.g00001.1 FANhyb_icon00012468_a.1.g00001.1 FANhyb_icon00012521_a.1.g00001.1 FANhyb_icon00012551_a.1.g00001.1 FANhyb_icon00012577_a.1.g00001.1 FANhyb_icon00012635_a.1.g00001.1 FANhyb_icon00012655_a.1.g00001.1 FANhyb_icon00012664_a.1.g00001.1 FANhyb_icon00012674_a.1.g00001.1 FANhyb_icon00012720_a.1.g00001.1 FANhyb_icon00012788_a.1.g00001.1 FANhyb_icon00012818_a.1.g00001.1 FANhyb_icon00012826_a.1.g00001.1 FANhyb_icon00012827_a.1.g00001.1 FANhyb_icon00012833_a.1.g00001.1 FANhyb_icon00012848_a.1.g00001.1 FANhyb_icon00012923_a.1.g00001.1 FANhyb_icon00012929_a.1.g00001.1
FANhyb_icon00012958_a.1.g00001.1 FANhyb_icon00012987_a.1.g00001.1 FANhyb_icon00012995_a.1.g00001.1 FANhyb_icon00013001_a.1.g00001.1 FANhyb_icon00013009_a.1.g00001.1 FANhyb_icon00013032_a.1.g00001.1 FANhyb_icon00013040_a.1.g00001.1 FANhyb_icon00013118_a.1.g00001.1 FANhyb_icon00013150_a.1.g00001.1 FANhyb_icon00013168_a.1.g00001.1 FANhyb_icon00013174_a.1.g00001.1 FANhyb_icon00013175_a.1.g00001.1 FANhyb_icon00013217_a.1.g00001.1 FANhyb_icon00013228_a.1.g00001.1 FANhyb_icon00013235_a.1.g00001.1 FANhyb_icon00013274_a.1.g00001.1 FANhyb_icon00013303_a.1.g00001.1 FANhyb_icon00013312_a.1.g00001.1 FANhyb_icon00013348_a.1.g00001.1 FANhyb_icon00013362_a.1.g00001.1 FANhyb_icon00013374_a.1.g00001.1 FANhyb_icon00013384_a.1.g00001.1 FANhyb_icon00013433_a.1.g00001.1 FANhyb_icon00013442_a.1.g00001.1 FANhyb_icon00013465_a.1.g00001.1
FANhyb_icon00013489_a.1.g00001.1 FANhyb_icon00013490_a.1.g00001.1 FANhyb_icon00013514_a.1.g00001.1 FANhyb_icon00013523_a.1.g00001.1 FANhyb_icon00013537_a.1.g00001.1 FANhyb_icon00013540_a.1.g00001.1 FANhyb_icon00013555_a.1.g00001.1 FANhyb_icon00013560_a.1.g00001.1 FANhyb_icon00013599_a.1.g00001.1 FANhyb_icon00013612_a.1.g00001.1 FANhyb_icon00013614_a.1.g00001.1 FANhyb_icon00013655_a.1.g00001.1 FANhyb_icon00013672_a.1.g00001.1 FANhyb_icon00013725_a.1.g00001.1 FANhyb_icon00013751_a.1.g00001.1 FANhyb_icon00013761_a.1.g00001.1 FANhyb_icon00013800_a.1.g00001.1 FANhyb_icon00013813_a.1.g00001.1 FANhyb_icon00013852_a.1.g00001.1 FANhyb_icon00013892_a.1.g00001.1 FANhyb_icon00013911_a.1.g00001.1 FANhyb_icon00013917_a.1.g00001.1 FANhyb_icon00013950_a.1.g00001.1 FANhyb_icon00013957_a.1.g00001.1 FANhyb_icon00014008_a.1.g00001.1
